Organism: Heterocephalus glaber
Source: Rat Genome Database Pathway Ontology annotations
Evidence codes: ISO sequence orthology

Genes annotated directly: ISO from SMPDB (18):
Alox12, Alox12b, Alox5, Cyp2e1, Cyp2u1, Ephx2, Ggt1, Gpx1, Jmjd7, Lta4h, Ltc4s, Prxl2b, Ptgds, Ptges, Ptgis, Ptgs1, Ptgs2, Tbxas1

Pathway: diclofenac pharmacodynamics pathway
The pathway of diclofenac-target interaction and of the biochemical or physiological responses to drug. The drug is used for the treatment of various joint diseases and in pain management. Genetic variations can cause differences in the response of the organism to the drug.
Identifier: PW:0002087
Parent terms: is a diclofenac drug pathway
